Styrene degradation - Candidatus Andeanibacterium colombiense
KEGG pathway acob00643
Organism: Candidatus Andeanibacterium colombiense (Prokaryotes > Bacteria > Alphaproteobacteria > Andeanibacterium)
Projected from a reference pathway through KEGG orthologs, so not all of it need apply to this organism.
Class: Metabolism > Xenobiotics biodegradation and metabolism

Reactions:
* 4-Maleylacetoacetate <=> 4-Fumarylacetoacetate (R03181, EC 5.2.1.2). Catalysed by maleylacetoacetate isomerase: maiA (P0Y56_08615).
* 4-Fumarylacetoacetate => Fumarate + Acetoacetate. Acetoacetate + Fumarate <=> 4-Fumarylacetoacetate + H2O (R01364, EC 3.7.1.2). Catalysed by fumarylacetoacetate (FAA) hydrolase: P0Y56_08620.
* Acrylamide => Acrylic acid. Acrylic acid + Ammonia <=> Acrylamide + H2O (R05551, EC 3.5.1.4). Catalysed by amidase: P0Y56_16220.
* Phenylacetaldehyde => Phenylacetic acid. Phenylacetaldehyde + NAD+ + H2O <=> Phenylacetic acid + NADH + H+ (R02536, EC 1.2.1.39). Catalysed by phenylacetaldehyde dehydrogenase: P0Y56_12015.
* 2-Phenylacetamide => Phenylacetic acid. 2-Phenylacetamide + H2O <=> Phenylacetic acid + Ammonia (R02540, EC 3.5.1.4). Catalysed by amidase: P0Y56_16220.
* Phenylacetonitrile => Phenylacetic acid. Phenylacetonitrile + 2 H2O <=> Phenylacetic acid + Ammonia (R07855, EC 3.5.5.1). Catalysed by nitrilase: P0Y56_06260.
